A KEGG organism pathway
Organism: Pseudonocardia petroleophila (Prokaryotes > Bacteria > Actinomycetota > Pseudonocardia)
The steps and any description are KEGG's general ones. This genome's genes are matched to them by orthology.

Reactions:
  (5S,6S)-6-Amino-5-hydroxycyclohexa-1,3-diene-1-carboxylate <=> (1R,6S)-6-Amino-5-oxocyclohex-2-ene-1-carboxylate (R09707, EC 5.3.3.17). Catalysed by trans-2,3-dihydro-3-hydroxyanthranilate isomerase: H6H00_03415.
  Chorismate => Anthranilate. Chorismate + L-Glutamine <=> Anthranilate + Pyruvate + L-Glutamate (R00986, EC 4.1.3.27). Catalysed by anthranilate synthase component I: H6H00_27200.

This pathway is Phenazine biosynthesis - Pseudonocardia petroleophila.
KEGG pathway ppel00405
Class: Metabolism > Biosynthesis of other secondary metabolites
